MapMan bin: Photosynthesis > photophosphorylation > photosystem II > assembly > protein-folding catalyst (FKBP20-2)
Species: Erigeron canadensis
Database: MapMan bin assignment (PLAZA 5.0)
Identifier: 1.1.1.3.26
Parent bin: Photosynthesis > photophosphorylation > photosystem II > assembly

Genes assigned to this bin (1):
- ECA240G4247
